# Valine, leucine and isoleucine degradation - Helicobacter bilis
KEGG pathway hbl00280
Organism: Helicobacter bilis (Prokaryotes > Bacteria > Campylobacterota > Helicobacter)
The steps and any description are KEGG's general ones. This genome's genes are matched to them by orthology.
Class: Metabolism > Amino acid metabolism

Reactions
L-Leucine <=> 4-Methyl-2-oxopentanoate. L-Leucine + 2-Oxoglutarate <=> 4-Methyl-2-oxopentanoate + L-Glutamate (R01090, EC 2.6.1.42). Catalysed by branched-chain amino acid aminotransferase: XJ32_06080.
L-Valine <=> 3-Methyl-2-oxobutanoic acid. L-Valine + 2-Oxoglutarate <=> 3-Methyl-2-oxobutanoic acid + L-Glutamate (R01214, EC 2.6.1.42). Catalysed by branched-chain amino acid aminotransferase: XJ32_06080.
L-Isoleucine <=> (S)-3-Methyl-2-oxopentanoic acid. L-Isoleucine + 2-Oxoglutarate <=> (S)-3-Methyl-2-oxopentanoic acid + L-Glutamate (R02199, EC 2.6.1.42). Catalysed by branched-chain amino acid aminotransferase: XJ32_06080.
